Clusters of the STRING functional association network
Organism: Cucumis sativus

Mixed, incl. Carboxylesterase family, and Tyrosine-protein kinase, catalytic domain: Csa_6G076740, Csa_6G041190, Csa_7G420160, Csa_6G476630, Csa_3G659030
Mixed, incl. Glycosyltransferase 34, and Contractile ring: Csa_6G007460, Csa_6G452630, Csa_5G157370, Csa_5G160760, Csa_5G505820, Csa_4G280600, Csa_4G365050, Csa_4G012470, Csa_4G430860, Csa_3G116790, Csa_3G154300, Csa_3G776890, Csa_3G810580, Csa_2G006890, Csa_2G369150, Csa_1G007890, Csa_1G010930, Csa_1G009930, Csa_1G087940, Csa_1G348940, Csa_1G160590
Mixed, incl. Glycosyltransferase 34, and Contractile ring: Csa_6G007460, Csa_6G452630, Csa_5G157370, Csa_4G012470, Csa_4G430860, Csa_3G154300, Csa_3G776890, Csa_3G810580, Csa_2G006890, Csa_1G010930, Csa_1G009930, Csa_1G087940, Csa_1G348940
Mixed, incl. Glycosyltransferase 34, and Zinc finger protein WIP: Csa_4G012470, Csa_3G810580, Csa_2G006890, Csa_1G009930, Csa_1G348940
NDRG, and Ionotropic glutamate receptor, L-glutamate and glycine-binding domain: Csa_2G363540, Csa_2G351770, Csa_1G295170, Csa_1G418780, Csa_1G586790
Mostly uncharacterized, incl. Calmodulin-binding, and Pectinesterase inhibitor activity: Csa_7G373530, Csa_7G058560, Csa_7G405820, Csa_6G338020, Csa_6G350360, MLO, Csa_6G311520, Csa_6G515500, Csa_5G524780, Csa_5G544060, Csa_5G571580, Csa_5G600380, Csa_5G602220, Csa_5G603940, Csa_5G605140, Csa_5G606730, Csa_5G608360, Csa_5G547610, Csa_5G551250, MLO-6, Csa_5G471600, Csa_5G484630, Csa_5G600370, Csa_5G548130, Csa_5G606310, Csa_5G606540, Csa_5G591770, Csa_5G576580, Csa_5G592800, Csa_4G082320, Csa_3G646640, Csa_2G058690, Csa_2G359930, MLO-13, Csa_7G378520
Mostly uncharacterized, incl. Calmodulin-binding, and Putative nuclear localisation signal: Csa_7G373530, Csa_6G350360, MLO, Csa_6G515500, Csa_5G524780, Csa_5G544060, Csa_5G571580, Csa_5G600380, Csa_5G602220, Csa_5G603940, Csa_5G605140, Csa_5G606730, Csa_5G608360, Csa_5G547610, Csa_5G551250, Csa_5G471600, Csa_5G484630, Csa_5G600370, Csa_5G548130, Csa_5G606310, Csa_5G606540, Csa_5G591770, Csa_5G576580, Csa_5G592800, Csa_4G082320, Csa_3G646640, Csa_2G058690, MLO-13
Mixed, incl. tRNA 3-end processing, and Exonuclease, RNase T/DNA polymerase III: Csa_7G004720, Csa_7G238940, Csa_7G447120, Csa_6G397440, Csa_6G397180, Csa_6G052120, Csa_6G397190, Csa_6G421710, Csa_6G491630, Csa_5G591740, Csa_4G008810, Csa_4G279830, Csa_4G628920, Csa_4G228360, Csa_4G338955, Csa_3G073890, Csa_3G002350, Csa_4G628930, Csa_3G912960, Csa_3G915130, Csa_1G000690, Csa_1G025790, Csa_1G232040, Csa_1G373520, Csa_1G690190
Mostly uncharacterized, incl. Putative nuclear localisation signal, and Collagen catabolic process: Csa_5G524780, Csa_5G544060, Csa_5G571580, Csa_5G600380, Csa_5G602220, Csa_5G603940, Csa_5G605140, Csa_5G606730, Csa_5G608360, Csa_5G547610, Csa_5G551250, Csa_5G471600, Csa_5G484630, Csa_5G600370, Csa_5G548130, Csa_5G606310, Csa_5G606540, Csa_5G591770, Csa_5G576580, Csa_5G592800
Mostly uncharacterized, incl. Collagen catabolic process, and Diphosphoinositol polyphosphate phosphohydrolase-like, NUDIX domain: Csa_5G524780, Csa_5G544060, Csa_5G571580, Csa_5G602220, Csa_5G603940, Csa_5G605140, Csa_5G608360, Csa_5G547610, Csa_5G471600, Csa_5G484630, Csa_5G548130, Csa_5G576580
Mixed, incl. Collagen catabolic process, and Diphosphoinositol polyphosphate phosphohydrolase-like, NUDIX domain: Csa_5G524780, Csa_5G544060, Csa_5G605140, Csa_5G547610, Csa_5G484630, Csa_5G548130, Csa_5G576580
tRNA 3-end processing, and Exonuclease, RNase T/DNA polymerase III: Csa_7G238940, Csa_7G447120, Csa_6G397440, Csa_6G397180, Csa_6G052120, Csa_6G397190, Csa_6G421710, Csa_6G491630, Csa_4G008810, Csa_4G279830, Csa_4G628920, Csa_4G228360, Csa_4G338955, Csa_3G002350, Csa_4G628930, Csa_3G912960, Csa_3G915130, Csa_1G000690, Csa_1G373520, Csa_1G690190
Mixed, incl. Modulation of host virulence by virus, and Pectinesterase, Tyr active site: MLO, Csa_6G515500, Csa_4G082320, Csa_3G646640, Csa_2G058690
Mixed, incl. tRNA 3-end processing, and RNA exonuclease 1-like, exonuclease domain: Csa_7G447120, Csa_6G397440, Csa_6G397180, Csa_6G397190, Csa_6G421710, Csa_6G491630, Csa_4G008810, Csa_4G279830, Csa_4G228360, Csa_3G002350, Csa_3G912960, Csa_3G915130
Mixed, incl. Flavone metabolic process, and Pectinesterase inhibitor activity: Csa_7G058560, Csa_7G405820, Csa_6G311520, Csa_2G359930, Csa_7G378520
Mostly uncharacterized, incl. Flowering-promoting factor 1, and Oxidoreductase activity, acting on iron-sulfur proteins as donors: Csa_7G072820, Csa_7G333400, Csa_7G278730, Csa_7G431400, Csa_6G194670, Csa_6G091950, Csa_6G118320, Csa_6G190350, Csa_6G091940, Csa_6G419460, Csa_6G505810, Csa_6G487600, Csa_6G538670, Csa_6G408790, Csa_5G096450, Csa_5G160130, Csa_6G516800, Csa_5G220390, Csa_6G526400, Csa_5G585410, Csa_5G602230, Csa_4G049070, Csa_5G611720, Csa_4G311230, Csa_4G193240, Csa_4G641610, Csa_4G598520, Csa_3G011780, Csa_3G171810, Csa_3G710730, Csa_3G153750, Csa_3G807330, Csa_3G881700, Csa_2G402130, Csa_2G169800, Csa_2G379080, Csa_2G408940, Csa_1G008500, Csa_1G071830, Csa_2G370550, Csa_1G132700, Csa_1G132140, Csa_1G145950, Csa_1G248120, Csa_1G478070, Csa_1G132690, Csa_1G573720, Csa_1G533610
Mostly uncharacterized, incl. Flowering-promoting factor 1, and Oxidoreductase activity, acting on iron-sulfur proteins as donors: Csa_7G072820, Csa_7G278730, Csa_7G431400, Csa_6G194670, Csa_6G091950, Csa_6G118320, Csa_6G190350, Csa_6G091940, Csa_6G419460, Csa_6G505810, Csa_6G487600, Csa_6G538670, Csa_6G408790, Csa_5G096450, Csa_5G160130, Csa_6G516800, Csa_5G220390, Csa_6G526400, Csa_5G585410, Csa_5G602230, Csa_4G049070, Csa_5G611720, Csa_4G311230, Csa_4G193240, Csa_4G641610, Csa_4G598520, Csa_3G011780, Csa_3G171810, Csa_3G710730, Csa_3G153750, Csa_3G881700, Csa_2G402130, Csa_2G169800, Csa_2G408940, Csa_1G008500, Csa_1G132700, Csa_1G132140, Csa_1G145950, Csa_1G248120, Csa_1G478070, Csa_1G132690, Csa_1G573720
Mixed, incl. Flowering-promoting factor 1, and Formation of anatomical boundary: Csa_7G278730, Csa_7G431400, Csa_6G194670, Csa_6G091940, Csa_6G419460, Csa_6G505810, Csa_6G408790, Csa_5G585410, Csa_5G611720, Csa_4G193240, Csa_3G011780, Csa_3G171810, Csa_3G710730, Csa_3G153750, Csa_3G881700, Csa_2G402130, Csa_2G169800, Csa_2G408940, Csa_1G008500, Csa_1G478070, Csa_1G132690, Csa_1G573720
Mixed, incl. Flowering-promoting factor 1, and Formation of anatomical boundary: Csa_7G431400, Csa_6G194670, Csa_6G419460, Csa_6G505810, Csa_6G408790, Csa_5G611720, Csa_4G193240, Csa_3G011780, Csa_3G171810, Csa_3G710730, Csa_3G153750, Csa_3G881700, Csa_2G402130, Csa_2G169800, Csa_2G408940, Csa_1G478070, Csa_1G132690
Mixed, incl. Flowering-promoting factor 1, and LSD1 zinc finger: Csa_6G505810, Csa_3G011780, Csa_3G171810, Csa_3G153750, Csa_2G169800, Csa_1G478070
RNA exonuclease 1-like, exonuclease domain, and RNA exonuclease REXO1/REXO3/REXO4-like: Csa_6G397440, Csa_6G397180, Csa_6G397190, Csa_6G491630, Csa_4G279830
Mixed, incl. Flowering-promoting factor 1, and Oxidoreductase activity, acting on iron-sulfur proteins as donors: Csa_6G419460, Csa_3G710730, Csa_3G881700, Csa_2G402130, Csa_1G132690
Mixed, incl. Stress enhanced protein 1/2, chloroplastic, and Pheophorbide a oxygenase: Csa_7G072820, Csa_6G118320, Csa_6G487600, Csa_6G538670, Csa_5G096450, Csa_5G160130, Csa_5G220390, Csa_6G526400, Csa_5G602230, Csa_4G049070, Csa_4G311230, Csa_1G132700, Csa_1G132140, Csa_1G145950
Mixed, incl. Pheophorbide a oxygenase, and Small hydrophilic plant seed protein: Csa_6G118320, Csa_5G160130, Csa_5G220390, Csa_5G602230, Csa_4G311230, Csa_1G132700, Csa_1G132140
Stress enhanced protein 1/2, chloroplastic, and Vacuolar proton-transporting V-type ATPase complex assembly: Csa_7G072820, Csa_6G487600, Csa_6G538670, Csa_6G526400, Csa_4G049070
Mixed, incl. Positive regulation of seed germination, and Transcription factor PIF3-like: Csa_7G333400, Csa_3G807330, Csa_2G379080, Csa_1G071830, Csa_2G370550, Csa_1G533610
Mostly uncharacterized, incl. Protein JASON, and Domain of unknown function DUF630: Csa_7G039250, Csa_7G238990, Csa_6G104620, Csa_7G433900, Csa_6G123990, Csa_6G237620, Csa_6G088090, Csa_6G488330, Csa_5G523130, Csa_5G567800, Csa_5G606460, Csa_4G028440, Csa_4G335230, Csa_4G017090, Csa_4G313390, Csa_3G150170, Csa_3G608680, Csa_3G730190, Csa_3G835780, Csa_2G258710, Csa_2G000690, Csa_1G602030, Csa_1G481740
Mixed, incl. Domain of unknown function DUF630, and AWPM-19-like: Csa_6G104620, Csa_7G433900, Csa_6G237620, Csa_5G523130, Csa_5G567800, Csa_4G028440, Csa_4G335230, Csa_4G017090, Csa_4G313390, Csa_3G150170, Csa_2G258710, Csa_2G000690
Mixed, incl. Domain of unknown function DUF630, and AWPM-19-like: Csa_6G104620, Csa_7G433900, Csa_6G237620, Csa_4G028440, Csa_3G150170, Csa_2G258710, Csa_2G000690
Mixed, incl. FAR1 DNA-binding domain, and Cortical microtubule: Csa_5G523130, Csa_5G567800, Csa_4G335230, Csa_4G017090, Csa_4G313390
tRNA 3-trailer cleavage, endonucleolytic, and DNA catabolic process, endonucleolytic: Csa_7G447120, Csa_6G421710, Csa_4G228360, Csa_3G912960, Csa_3G915130
Protein JASON, and Protein SOSEKI, magnoliopsida: Csa_7G039250, Csa_6G088090, Csa_3G608680, Csa_3G730190, Csa_1G481740
Mostly uncharacterized, incl. Cytochrome c oxidase subunit VII, and MORF/ORRM1/DAG-like: Csa_7G154490, Csa_6G000680, Csa_7G429530, Csa_6G010010, Csa_6G151650, Csa_6G318670, Csa_6G151660, Csa_6G444990, Csa_6G516980, Csa_5G138470, Csa_5G139480, Csa_6G495850, Csa_5G139070, Csa_6G523370, Csa_5G517120, Csa_5G181490, Csa_5G606780, Csa_4G015780, Csa_4G192100, Csa_4G083630, Csa_4G312870, Csa_4G045020, Csa_4G286340, Csa_4G286320, Csa_4G674740, Csa_3G081350, Csa_3G146630, Csa_3G154405, Csa_3G125020, Csa_3G011100, Csa_3G236550, Csa_3G734260, Csa_3G809400, Csa_3G860290, Csa_3G902940, Csa_2G247070, Csa_3G881050, Csa_3G901060, Csa_2G060530, Csa_2G338850, Csa_2G403670, Csa_1G025180, Csa_1G533620, Csa_1G575070
Mostly uncharacterized, incl. Cytochrome c oxidase subunit VII, and TNFR/NGFR cysteine-rich region: Csa_7G154490, Csa_6G000680, Csa_7G429530, Csa_6G010010, Csa_6G151650, Csa_6G318670, Csa_6G151660, Csa_6G444990, Csa_6G516980, Csa_5G138470, Csa_5G139480, Csa_6G495850, Csa_5G139070, Csa_6G523370, Csa_5G517120, Csa_5G181490, Csa_4G015780, Csa_4G192100, Csa_4G312870, Csa_4G045020, Csa_4G286340, Csa_4G286320, Csa_4G674740, Csa_3G081350, Csa_3G146630, Csa_3G154405, Csa_3G236550, Csa_3G734260, Csa_3G809400, Csa_3G902940, Csa_2G247070, Csa_3G881050, Csa_3G901060, Csa_2G060530, Csa_2G338850, Csa_2G403670, Csa_1G025180, Csa_1G533620, Csa_1G575070
Mostly uncharacterized, incl. Cytochrome c oxidase subunit VII, and Cellular response to sulfur starvation: Csa_7G154490, Csa_6G000680, Csa_7G429530, Csa_6G151650, Csa_6G318670, Csa_6G516980, Csa_5G138470, Csa_5G139480, Csa_6G495850, Csa_5G139070, Csa_6G523370, Csa_5G517120, Csa_5G181490, Csa_4G192100, Csa_4G312870, Csa_4G045020, Csa_4G286340, Csa_4G286320, Csa_3G081350, Csa_3G146630, Csa_3G154405, Csa_3G236550, Csa_3G734260, Csa_3G809400, Csa_3G902940, Csa_2G247070, Csa_3G881050, Csa_3G901060, Csa_2G338850, Csa_2G403670, Csa_1G533620, Csa_1G575070
Mostly uncharacterized, incl. Cellular response to sulfur starvation, and Cell population proliferation: Csa_6G000680, Csa_6G318670, Csa_6G516980, Csa_5G138470, Csa_5G139480, Csa_6G495850, Csa_5G139070, Csa_6G523370, Csa_5G517120, Csa_5G181490, Csa_4G312870, Csa_4G286340, Csa_4G286320, Csa_3G154405, Csa_3G236550, Csa_3G734260, Csa_3G809400, Csa_3G881050, Csa_3G901060, Csa_1G575070
Mostly uncharacterized, incl. Cellular response to sulfur starvation, and Cell population proliferation: Csa_6G318670, Csa_6G516980, Csa_5G138470, Csa_5G139480, Csa_6G495850, Csa_5G139070, Csa_5G517120, Csa_5G181490, Csa_4G312870, Csa_3G154405, Csa_3G734260, Csa_3G809400, Csa_3G881050, Csa_3G901060
Mixed, incl. Cell population proliferation, and Negative regulation of organ growth: Csa_6G318670, Csa_6G516980, Csa_6G495850, Csa_5G517120, Csa_3G901060
Mixed, incl. Cellular response to sulfur starvation, and Protein of unknown function DUF761, plant: Csa_5G138470, Csa_5G139070, Csa_3G154405, Csa_3G809400, Csa_3G881050
Mixed, incl. Cytochrome c oxidase subunit VII, and Domain of unknown function DUF1995: Csa_7G154490, Csa_7G429530, Csa_6G151650, Csa_4G192100, Csa_3G081350, Csa_3G146630, Csa_3G902940, Csa_2G247070, Csa_2G338850, Csa_2G403670
